L-leucine biosynthesis in Nostocoides japonicum T1-X7

Class: Amino-acid biosynthesis. Proteins placed by automatic annotation (unreviewed entries).

Sub-pathway: L-leucine from 3-methyl-2-oxobutanoate
Step 1 of 4: 2-isopropylmalate synthase (EC 2.3.3.13). Genes: leuA (BN12_2520017, A0A077M1N5)
  3-methyl-2-oxobutanoate + acetyl-CoA + H2O = (2S)-2-isopropylmalate + CoA + H(+) [RHEA:21524]
Step 2 of 4: 3-isopropylmalate dehydratase (EC 4.2.1.33). Genes: leuD (BN12_970007, A0A077M3T6), leuC (BN12_970006, A0A077M912)
  (2R,3S)-3-isopropylmalate = (2S)-2-isopropylmalate [RHEA:32287]
Step 3 of 4: 3-isopropylmalate dehydrogenase (EC 1.1.1.85). Genes: leuB (BN12_660011, A0A077M274)
  (2R,3S)-3-isopropylmalate + NAD(+) = 4-methyl-2-oxopentanoate + CO2 + NADH [RHEA:32271]
Step 4 of 4: branched-chain-amino-acid transaminase (EC 2.6.1.42). Genes: BN12_660012 (A0A077M4B4)
  L-valine + 2-oxoglutarate = 3-methyl-2-oxobutanoate + L-glutamate [RHEA:24813]
  L-isoleucine + 2-oxoglutarate = (S)-3-methyl-2-oxopentanoate + L-glutamate [RHEA:24801]
  L-leucine + 2-oxoglutarate = 4-methyl-2-oxopentanoate + L-glutamate [RHEA:18321]
